Pbr029927.2 targets
Pyrus bretschneideri, PlantRegMap

Method: promoter scan with the factor's binding motif, no further support

Genes with the motif in their promoter (115):
Pbr000015.1, Pbr000168.1, Pbr000284.1, Pbr000547.1, Pbr000872.1, Pbr001296.1, Pbr001439.1, Pbr001707.1, Pbr002333.1, Pbr003046.1, Pbr003581.1, Pbr003656.1, Pbr003670.1, Pbr004130.1, Pbr004290.1, Pbr005005.1, Pbr005669.1, Pbr005703.1, Pbr006570.1, Pbr007398.1, Pbr007692.1, Pbr008502.1, Pbr008628.1, Pbr008854.1, Pbr009031.1,
Pbr009041.1, Pbr010318.1, Pbr010858.1, Pbr010942.1, Pbr011095.1, Pbr011524.1, Pbr011914.1, Pbr012188.1, Pbr012343.1, Pbr013022.1, Pbr013297.1, Pbr013403.1, Pbr013883.1, Pbr014123.1, Pbr014141.1, Pbr014150.1, Pbr014179.1, Pbr014308.1, Pbr014524.1, Pbr015269.1, Pbr015490.1, Pbr015661.1, Pbr015740.1, Pbr015827.1, Pbr016402.1,
Pbr016570.1, Pbr017403.1, Pbr018078.1, Pbr018457.1, Pbr018853.1, Pbr018923.1, Pbr019161.1, Pbr019184.1, Pbr019705.1, Pbr019944.1, Pbr020320.2, Pbr021945.1, Pbr022187.1, Pbr022876.1, Pbr023123.1, Pbr023902.1, Pbr025067.1, Pbr025764.1, Pbr026230.2, Pbr026480.1, Pbr026677.1, Pbr026690.1, Pbr027477.1, Pbr027555.2, Pbr027692.1,
Pbr029730.1, Pbr029953.1, Pbr030453.1, Pbr030645.1, Pbr030881.1, Pbr031464.1, Pbr031769.1, Pbr032017.1, Pbr032056.1, Pbr032128.3, Pbr032914.1, Pbr033108.1, Pbr033616.1, Pbr034562.1, Pbr034774.1, Pbr035739.1, Pbr036497.1, Pbr036525.1, Pbr036762.1, Pbr036773.1, Pbr037806.2, Pbr037808.1, Pbr037887.1, Pbr038171.1, Pbr038533.1,
Pbr038815.1, Pbr039189.1, Pbr039286.1, Pbr040083.1, Pbr040429.1, Pbr041002.1, Pbr041652.1, Pbr041898.1, Pbr041938.2, Pbr042136.1, Pbr042291.1, Pbr042466.1, Pbr042761.1, Pbr042810.1, Pbr042867.1
